Organism: Petunia axillaris
Source: MapMan bin assignment (PLAZA 5.0)

Genes assigned to this bin (1):
- Peaxi162Scf00017g00227

MapMan bin: RNA processing > organelle machinery > pre-mRNA splicing > mitochondrial RNA splicing > group-II intron splicing > trans-splicing factor (OTP43)
Identifier: 16.11.4.2.1.6
Parent bin: RNA processing > organelle machinery > pre-mRNA splicing > mitochondrial RNA splicing > group-II intron splicing
